Pathway: Lipopolysaccharide biosynthesis - Desulfurivibrio alkaliphilus
KEGG pathway dak00540
Organism: Desulfurivibrio alkaliphilus (Prokaryotes > Bacteria > Thermodesulfobacteriota > Desulfurivibrio)
Projected from a reference pathway through KEGG orthologs, so not all of it need apply to this organism.
Class: Metabolism > Glycan biosynthesis and metabolism

KDO2-lipid A biosynthesis, Raetz pathway, LpxL-LpxM type (module M00060, partly present):
(1) UDP-N-acetyl-alpha-D-glucosamine => UDP-3-O-(3-hydroxytetradecanoyl)-N-acetylglucosamine. (3R)-3-Hydroxytetradecanoyl-[acyl-carrier protein] + UDP-N-acetyl-alpha-D-glucosamine <=> Acyl-carrier protein + UDP-3-O-(3-hydroxytetradecanoyl)-N-acetylglucosamine (R04567, EC 2.3.1.129). Catalysed by UDP-N-acetylglucosamine acyltransferase: DaAHT2_0859.
(2) UDP-3-O-(3-hydroxytetradecanoyl)-N-acetylglucosamine => UDP-3-O-(3-hydroxytetradecanoyl)-D-glucosamine. UDP-3-O-(3-hydroxytetradecanoyl)-N-acetylglucosamine + H2O <=> UDP-3-O-(3-hydroxytetradecanoyl)-D-glucosamine + Acetate (R04587, EC 3.5.1.108). Catalysed by UDP-3-O-[3-hydroxymyristoyl] N-acetylglucosamine deacetylase: DaAHT2_1075.
(3) UDP-3-O-(3-hydroxytetradecanoyl)-D-glucosamine => UDP-2,3-bis(3-hydroxytetradecanoyl)glucosamine. UDP-3-O-(3-hydroxytetradecanoyl)-D-glucosamine + (3R)-3-Hydroxytetradecanoyl-[acyl-carrier protein] <=> UDP-2,3-bis(3-hydroxytetradecanoyl)glucosamine + Acyl-carrier protein (R04550, EC 2.3.1.191). Catalysed by UDP-3-O-[3-hydroxymyristoyl] glucosamine N-acyltransferase: DaAHT2_0861.
(4) UDP-2,3-bis(3-hydroxytetradecanoyl)glucosamine => Lipid X. UDP-2,3-bis(3-hydroxytetradecanoyl)glucosamine + H2O <=> UMP + Lipid X (R04549, EC 3.6.1.54). Catalysed by UDP-2,3-diacylglucosamine hydrolase: DaAHT2_0858.
(5) UDP-2,3-bis(3-hydroxytetradecanoyl)glucosamine + Lipid X => Lipid A disaccharide. UDP-2,3-bis(3-hydroxytetradecanoyl)glucosamine + Lipid X <=> UDP + Lipid A disaccharide (R04606, EC 2.4.1.182). Catalysed by lipid-A-disaccharide synthase: DaAHT2_0811.
(6) Lipid A disaccharide => 2,3,2'3'-Tetrakis(3-hydroxytetradecanoyl)-D-glucosaminyl-1,6-beta-D-glucosamine 1,4'-bisphosphate. ATP + Lipid A disaccharide <=> ADP + 2,3,2'3'-Tetrakis(3-hydroxytetradecanoyl)-D-glucosaminyl-1,6-beta-D-glucosamine 1,4'-bisphosphate (R04657, EC 2.7.1.130). Catalysed by tetraacyldisaccharide 4'-kinase: DaAHT2_1077.
(7) 2,3,2'3'-Tetrakis(3-hydroxytetradecanoyl)-D-glucosaminyl-1,6-beta-D-glucosamine 1,4'-bisphosphate => 3-Deoxy-D-manno-octulosonyl-lipid IV(A). 2,3,2'3'-Tetrakis(3-hydroxytetradecanoyl)-D-glucosaminyl-1,6-beta-D-glucosamine 1,4'-bisphosphate + CMP-3-deoxy-D-manno-octulosonate <=> 3-Deoxy-D-manno-octulosonyl-lipid IV(A) + CMP (R04658, EC 2.4.99.12). Catalysed by 3-deoxy-D-manno-octulosonic-acid transferase: DaAHT2_0899.
(8) 3-Deoxy-D-manno-octulosonyl-lipid IV(A) => KDO2-lipid IVA. 3-Deoxy-D-manno-octulosonyl-lipid IV(A) + CMP-3-deoxy-D-manno-octulosonate <=> KDO2-lipid IVA + CMP (R05074, EC 2.4.99.13). Catalysed by 3-deoxy-D-manno-octulosonic-acid transferase: DaAHT2_0899.
(9) KDO2-lipid IVA => Lauroyl-KDO2-lipid IV(A). Dodecanoyl-[acyl-carrier protein] + KDO2-lipid IVA <=> Lauroyl-KDO2-lipid IV(A) + Acyl-carrier protein (R05146, EC 2.3.1.241). Catalysed by Kdo2-lipid IVA lauroyltransferase/acyltransferase: DaAHT2_0590.
(10) Lauroyl-KDO2-lipid IV(A) => KDO2-lipid A. Reaction R05075. No gene is listed for this step.

Further reactions:
Lipid IVB => Deacyl-lipid IVB. Lipid IVB + H2O <=> Deacyl-lipid IVB + (R)-3-Hydroxymyristic acid (R12198, EC 3.1.1.-). Catalysed by lipid A 3-O-deacylase: DaAHT2_1129.
2,3,2'3'-Tetrakis(3-hydroxytetradecanoyl)-D-glucosaminyl-1,6-beta-D-glucosamine 1,4'-bisphosphate => Deacyl-lipid IVA. 2,3,2'3'-Tetrakis(3-hydroxytetradecanoyl)-D-glucosaminyl-1,6-beta-D-glucosamine 1,4'-bisphosphate + H2O <=> Deacyl-lipid IVA + (R)-3-Hydroxymyristic acid (R12199, EC 3.1.1.-). Catalysed by lipid A 3-O-deacylase: DaAHT2_1129.
3-Deoxy-D-manno-octulosonyl-lipid IV(A) => 4-O-Phospho-alpha-Kdo-(2->6)-lipid IVA. 3-Deoxy-D-manno-octulosonyl-lipid IV(A) + ATP <=> 4-O-Phospho-alpha-Kdo-(2->6)-lipid IVA + ADP (R09767, EC 2.7.1.166). Catalysed by 3-deoxy-D-manno-octulosonic acid kinase: DaAHT2_1099.
D-Arabinose 5-phosphate => 3-Deoxy-D-manno-octulosonate 8-phosphate. 3-Deoxy-D-manno-octulosonate 8-phosphate + Orthophosphate <=> Phosphoenolpyruvate + D-Arabinose 5-phosphate + H2O (R03254, EC 2.5.1.55). Catalysed by 2-dehydro-3-deoxyphosphooctonate aldolase (KDO 8-P synthase): DaAHT2_1326.
3-Deoxy-D-manno-octulosonate 8-phosphate => 3-Deoxy-D-manno-octulosonate. 3-Deoxy-D-manno-octulosonate 8-phosphate + H2O <=> 3-Deoxy-D-manno-octulosonate + Orthophosphate (R03350, EC 3.1.3.45). Catalysed by 3-deoxy-D-manno-octulosonate 8-phosphate phosphatase (KDO 8-P phosphatase): DaAHT2_1325.
3-Deoxy-D-manno-octulosonate => CMP-3-deoxy-D-manno-octulosonate. CTP + 3-Deoxy-D-manno-octulosonate <=> Diphosphate + CMP-3-deoxy-D-manno-octulosonate (R03351, EC 2.7.7.38). Catalysed by 3-deoxy-manno-octulosonate cytidylyltransferase (CMP-KDO synthetase): DaAHT2_0943.
Sedoheptulose 7-phosphate <=> D-glycero-beta-D-manno-Heptose 7-phosphate (R05645, EC 5.3.1.28). Catalysed by D-sedoheptulose 7-phosphate isomerase: DaAHT2_1102.
D-glycero-beta-D-manno-Heptose 7-phosphate => D-glycero-beta-D-manno-Heptose 1,7-bisphosphate. ATP + D-glycero-beta-D-manno-Heptose 7-phosphate <=> ADP + D-glycero-beta-D-manno-Heptose 1,7-bisphosphate (R05646, EC 2.7.1.167). Catalysed by D-beta-D-heptose 7-phosphate kinase / D-beta-D-heptose 1-phosphate adenosyltransferase: DaAHT2_1103.
D-glycero-beta-D-manno-Heptose 1,7-bisphosphate => D-glycero-beta-D-manno-Heptose 1-phosphate. D-glycero-beta-D-manno-Heptose 1,7-bisphosphate + H2O <=> D-glycero-beta-D-manno-Heptose 1-phosphate + Orthophosphate (R05647, EC 3.1.3.82). Catalysed by D-glycero-D-manno-heptose 1,7-bisphosphate phosphatase: DaAHT2_1101.
D-glycero-beta-D-manno-Heptose 1-phosphate => ADP-D-glycero-beta-D-manno-heptose. ATP + D-glycero-beta-D-manno-Heptose 1-phosphate <=> Diphosphate + ADP-D-glycero-beta-D-manno-heptose (R05644, EC 2.7.7.70). Catalysed by D-beta-D-heptose 7-phosphate kinase / D-beta-D-heptose 1-phosphate adenosyltransferase: DaAHT2_1103.
Sedoheptulose 7-phosphate <=> D-glycero-alpha-D-manno-Heptose 7-phosphate (R09769, EC 5.3.1.28). Catalysed by D-sedoheptulose 7-phosphate isomerase: DaAHT2_1102.
D-glycero-alpha-D-manno-Heptose 1,7-bisphosphate => D-glycero-alpha-D-manno-Heptose 1-phosphate. D-glycero-alpha-D-manno-Heptose 1,7-bisphosphate + H2O <=> D-glycero-alpha-D-manno-Heptose 1-phosphate + Orthophosphate (R09771, EC 3.1.3.83). Catalysed by D-glycero-D-manno-heptose 1,7-bisphosphate phosphatase: DaAHT2_1101.
Octadecanoyl-[acyl-carrier protein] + H. pylori KDO2-lipid IVA <=> Stearoyl-KDO2-lipid IVA + Acyl-carrier protein (R12193, EC 2.3.1.-). Catalysed by Kdo2-lipid IVA lauroyltransferase/acyltransferase: DaAHT2_0590.
D-Arabinose 5-phosphate <=> D-Ribulose 5-phosphate (R01530, EC 5.3.1.13). Catalysed by arabinose-5-phosphate isomerase: DaAHT2_1635.
3-Deoxy-D-manno-octulosonyl-lipid IV(A) + CMP-3-deoxy-D-manno-octulosonate <=> Di[3-deoxy-D-manno-octulosonyl]-lipid IV(A) + CMP (R06285, EC 2.4.99.13). Catalysed by 3-deoxy-D-manno-octulosonic-acid transferase: DaAHT2_0899.

Other genes on the map:
DaAHT2_1094: O-antigen polymerase [K02847; EC 2.4.99.26]
